Cell cycle organisation > organelle division > mitochondrion and peroxisome division > division factor (PMD)
Amborella trichopoda, MapMan bin assignment (PLAZA 5.0)

Identifier: 13.6.2.3
Parent bin: Cell cycle organisation > organelle division > mitochondrion and peroxisome division

Genes assigned to this bin (1):
- ATR0568G074
